L-methionine biosynthesis via de novo pathway in Ligilactobacillus ruminis ATCC 27782

Class: Amino-acid biosynthesis. Proteins placed by automatic annotation (unreviewed entries).

Sub-pathway: L-homoserine from L-aspartate
Step 1 of 3: aspartate kinase (EC 2.7.2.4). Genes: LRC_18430 (G2SMF7), lysC (LRC_13030, G2SPV5)
  L-aspartate + ATP = 4-phospho-L-aspartate + ADP [RHEA:23776]
Step 3 of 3: homoserine dehydrogenase (EC 1.1.1.3). Genes: LRC_01300 (G2SQ32)
  L-homoserine + NADP(+) = L-aspartate 4-semialdehyde + NADPH + H(+) [RHEA:15761]

Sub-pathway: O-acetyl-L-homoserine from L-homoserine
Step 1 of 1: homoserine O-acetyltransferase (EC 2.3.1.31). Genes: metA (LRC_05560, G2SM82)
  L-homoserine + acetyl-CoA = O-acetyl-L-homoserine + CoA [RHEA:13701]
